S-adenosyl-L-methionine biosynthesis in Oryza meridionalis

Class: Amino-acid biosynthesis. Proteins placed by automatic annotation (unreviewed entries).

Sub-pathway: S-adenosyl-L-methionine from L-methionine
Step 1 of 1: methionine adenosyltransferase (EC 2.5.1.6). Genes: OMERI11G13900 (A0A0E0F6P7)
  L-methionine + ATP + H2O = S-adenosyl-L-methionine + phosphate + diphosphate [RHEA:21080]
